6,7,4'-trihydroxyisoflavone biosynthesis

Organism: Glycine max
Source: SoyCyc table of 20230103 (computationally predicted pathway/genome database)

Identifier: PWY-5061
Pathway class: Isoflavonoid Biosynthesis
Linked pathways: (2S)-liquiritigenin -> isoflavonoid biosynthesis I
Expected taxonomic range: Fabaceae
Evidence in the reference record: computational

Summary (from the reference record of this pathway):
General background: Isoflavonoids represent a subclass within the complex structured division of flavanoids being involved in fundamental processes of plants such as growth, development and defence against pathogens. The elaboration of the flavonoid skeleton is applied by a variety of enzymes typical for those branching pathways, most importantly the cytochrome P450 dependent monooxygenases introducing hydroxyl groups to the phenylchromanone (flavonoids) and 3-phenylchromane (isoflavonoids) structures. Soybean (Glycine max) produces a variety of isoflavonoid compounds possessing 6,7-dihydroxy substitution patterns on ring A, e.g. glycitein (glycitein) and afrormosin (afrormosin). Moreover, hydroxyl groups at position 6 of the A-ring are found in several flavonoid classes including flavones, flavonols and anthocyanins. Therefore, it has been assumed that a flavonoid 6-hydroxylase should exist to carry out the respective regiospecific monooxygenation on ring A [PMID 11027686]. This pathway describes the formation of 6,7,4'-trihydroxyisoflavone in soybean through the catalytic activity of a flavonoid 6-hydroxylase executing the entry reaction to a pathway which metabolic sequence parallels the formation of 7,4'-dihydroxyflavone (daidzein) from liquiritigenin (isoflavonoid biosynthesis I). About the pathway: The formation of 6,7,4'-trihydroxyisoflavone is mostly executed by pathway-specific cytochrome P450 dependent monooxygenases and starts with the hydroxylation of the 6-position on ring A of flavanones such as liquiritigenin, eridictyol and naringenin. The preferred substrates of the identified flavonoid-6-hydroxylase [PMID 9648734] are flavanones but the enzyme also converts to a lesser extent flavones but not isoflavones to its 6-hydroxyl derivatives [PMID 11027686]. The resulting trihydroxyflavanone is converted to an intermediate 2-hydroxyisoflavanone (2,6,7,4'-tetrahydroxyisoflavanone) by isoflavone synthase (IFS) catalyzing a unique 2,3 aryl ring migration. It has been found that the recombinant IFS (CYP93C1v2) efficiently used 6,7,4'-trihydroxyflavanone as substrate [PMID 11027686]. The final step involved in the formation of the isoflavonoid skeleton, i.e. 6,7,4'-trihydroxyisoflavone (this pathway) is the elimination of water from the hydroxyisoflavanone intermediate which can either be catalyzed by 2-hydroxyisoflavanone dehydratase (HID) [PMID 15734910] or may occur as spontaneous dehydration.

Steps:
1. (2S)-liquiritigenin + NADPH + dioxygen => 6,7,4'-trihydroxyflavanone + NADP+ + H2O (EC 1.14.14; RXN-7654)
   enzyme: flavone-6-hydroxylase, encoded by Glyma.17G209100, Glyma.20G006900, Glyma.20G007100, Glyma.20G008200, Glyma.20G007000, Glyma.20G007202, Glyma.08G327100, Glyma.08G327300, Glyma.08G327200, Glyma.08G182100, Glyma.08G326900, Glyma.07G159800, Glyma.07G160700, Glyma.09G279100, Glyma.14G015001, Glyma.14G117200, Glyma.18G080400, Glyma.18G080601, Glyma.18G080200, Glyma.18G080300, CYP71D9
2. 6,7,4'-trihydroxyflavanone + NADPH + dioxygen => 2,6,7,4'-tetrahydroxyisoflavanone + NADP+ + H2O (EC 1.14.13.-; RXN-7655)
   no enzyme is linked to this step in the database
3. 2,6,7,4'-tetrahydroxyisoflavanone => 6,7,4'-trihydroxyisoflavone + H2O (EC 4.2.1.-; RXN-7656)
   no enzyme is linked to this step in the database

Genes (21): Glyma.17G209100, Glyma.20G006900, Glyma.20G007100, Glyma.20G008200, Glyma.20G007000, Glyma.20G007202, Glyma.08G327100, Glyma.08G327300, Glyma.08G327200, Glyma.08G182100, Glyma.08G326900, Glyma.07G159800, Glyma.07G160700, Glyma.09G279100, Glyma.14G015001, Glyma.14G117200, Glyma.18G080400, Glyma.18G080601, Glyma.18G080200, Glyma.18G080300, F6H1
